MapMan bin: Enzyme classification
Species: Vanilla planifolia
Database: MapMan bin assignment (PLAZA 5.0)
Identifier: 50
Child terms with annotated genes: Enzyme classification > EC_1 oxidoreductases (344); Enzyme classification > EC_2 transferases (451); Enzyme classification > EC_3 hydrolases (230); Enzyme classification > EC_4 lyases (39); Enzyme classification > EC_5 isomerases (11); Enzyme classification > EC_6 ligases (15)

Enzyme classification > EC_1 oxidoreductases (344):
HPP92_012238, HPP92_014091, HPP92_002524, HPP92_006891, HPP92_009676, HPP92_007275, HPP92_026252, HPP92_027785, HPP92_025409, HPP92_026728, HPP92_028144, HPP92_018230, HPP92_018229, HPP92_022426, HPP92_005163, HPP92_009951, HPP92_017118, HPP92_021439, HPP92_019034, HPP92_015051, HPP92_016323, HPP92_018227, HPP92_010198, HPP92_013220, HPP92_012612,
HPP92_013578, HPP92_020713, HPP92_020051, HPP92_000269, HPP92_026395, HPP92_011939, HPP92_020983, HPP92_013881, HPP92_023632, HPP92_008273, HPP92_009953, HPP92_021747, HPP92_008268, HPP92_008900, HPP92_017729, HPP92_014574, HPP92_005951, HPP92_004087, HPP92_019075, HPP92_008366, HPP92_024681, HPP92_000648, HPP92_026371, HPP92_007046, HPP92_017935,
HPP92_007595, HPP92_002061, HPP92_019416, HPP92_011676, HPP92_018228, HPP92_019950, HPP92_008680, HPP92_025179, HPP92_016382, HPP92_012236, HPP92_013573, HPP92_006726, HPP92_018729, HPP92_000254, HPP92_018725, HPP92_024524, HPP92_013258, HPP92_004972, HPP92_014593, HPP92_012235, HPP92_013577, HPP92_028149, HPP92_012221, HPP92_008470, HPP92_025883,
HPP92_028366, HPP92_006763, HPP92_003144, HPP92_027509, HPP92_022756, HPP92_007491, HPP92_012611, HPP92_009482, HPP92_024866, HPP92_020052, HPP92_004228, HPP92_021458, HPP92_011487, HPP92_013619, HPP92_028462, HPP92_013581, HPP92_012565, HPP92_022413, HPP92_012214, HPP92_021392, HPP92_014034, HPP92_003920, HPP92_003161, HPP92_012237, HPP92_003973,
HPP92_019942, HPP92_008906, HPP92_018965, HPP92_010600, HPP92_012219, HPP92_015059, HPP92_025030, HPP92_020180, HPP92_015068, HPP92_019258, HPP92_000075, HPP92_003921, HPP92_025688, HPP92_002523, HPP92_010654, HPP92_008314, HPP92_003297, HPP92_014567, HPP92_013571, HPP92_005159, HPP92_004451, HPP92_002421, HPP92_008851, HPP92_022888, HPP92_011123,
HPP92_021743, HPP92_007052, HPP92_024682, HPP92_016189, HPP92_023726, HPP92_009971, HPP92_020525, HPP92_023491, HPP92_003583, HPP92_010120, HPP92_008371, HPP92_028463, HPP92_026393, HPP92_006613, HPP92_002594, HPP92_019260, HPP92_011622, HPP92_006041, HPP92_022781, HPP92_023287, HPP92_005599, HPP92_020347, HPP92_000255, HPP92_012231, HPP92_012218,
HPP92_013574, HPP92_002420, HPP92_025094, HPP92_022778, HPP92_001662, HPP92_021474, HPP92_014903, HPP92_005148, HPP92_006045, HPP92_004902, HPP92_005202, HPP92_015053, HPP92_012614, HPP92_002207, HPP92_024985, HPP92_009277, HPP92_016326, HPP92_008779, HPP92_013572, HPP92_012220, HPP92_011285, HPP92_028464, HPP92_017534, HPP92_008269, HPP92_001216,
HPP92_011069, HPP92_026847, HPP92_007274, HPP92_012230, HPP92_004453, HPP92_024077, HPP92_010657, HPP92_008964, HPP92_022776, HPP92_028269, HPP92_018128, HPP92_022740, HPP92_008917, HPP92_005781, HPP92_004102, HPP92_018442, HPP92_008367, HPP92_014592, HPP92_009952, HPP92_024678, HPP92_002062, HPP92_016267, HPP92_016475, HPP92_012212, HPP92_027550,
HPP92_018624, HPP92_014566, HPP92_008267, HPP92_022459, HPP92_023272, HPP92_013583, HPP92_006042, HPP92_001048, HPP92_013568, HPP92_022775, HPP92_008370, HPP92_008903, HPP92_008079, HPP92_018467, HPP92_004313, HPP92_010212, HPP92_001935, HPP92_016123, HPP92_016318, HPP92_011614, HPP92_011621, HPP92_005929, HPP92_019944, HPP92_016207, HPP92_021063,
HPP92_018730, HPP92_022527, HPP92_008078, HPP92_016206, HPP92_012990, HPP92_013201, HPP92_002314, HPP92_015052, HPP92_023295, HPP92_025389, HPP92_025625, HPP92_013582, HPP92_018232, HPP92_019526, HPP92_022251, HPP92_001549, HPP92_020534, HPP92_012232, HPP92_024934, HPP92_003689, HPP92_012545, HPP92_013618, HPP92_005809, HPP92_024680, HPP92_026541,
HPP92_024136, HPP92_006284, HPP92_008865, HPP92_001395, HPP92_026500, HPP92_015058, HPP92_002939, HPP92_014033, HPP92_004903, HPP92_019943, HPP92_023860, HPP92_026350, HPP92_022774, HPP92_028150, HPP92_012215, HPP92_017006, HPP92_014090, HPP92_018449, HPP92_004449, HPP92_014729, HPP92_014339, HPP92_015576, HPP92_007850, HPP92_025638, HPP92_019033,
HPP92_025598, HPP92_016432, HPP92_022780, HPP92_005600, HPP92_006283, HPP92_012233, HPP92_009678, HPP92_008679, HPP92_008861, HPP92_021851, HPP92_008372, HPP92_016212, HPP92_024726, HPP92_014281, HPP92_027073, HPP92_008965, HPP92_008002, HPP92_013885, HPP92_000698, HPP92_012988, HPP92_002208, HPP92_028151, HPP92_027549, HPP92_001358, HPP92_006727,
HPP92_006889, HPP92_014591, HPP92_016122, HPP92_002315, HPP92_016433, HPP92_008847, HPP92_026542, HPP92_003677, HPP92_012217, HPP92_005956, HPP92_015821, HPP92_008904, HPP92_007171, HPP92_014239, HPP92_014238, HPP92_016419, HPP92_014089, HPP92_014332, HPP92_019884, HPP92_019230, HPP92_012454, HPP92_015054, HPP92_025318, HPP92_027100, HPP92_023354,
HPP92_003145, HPP92_011831, HPP92_019892, HPP92_016991, HPP92_027381, HPP92_014702, HPP92_008369, HPP92_023274, HPP92_026972, HPP92_014496, HPP92_010046, HPP92_019009, HPP92_014896, HPP92_025611, HPP92_027262, HPP92_012216, HPP92_018893, HPP92_024317, HPP92_011958

Enzyme classification > EC_2 transferases (451):
HPP92_000251, HPP92_000257, HPP92_000259, HPP92_000260, HPP92_000290, HPP92_000291, HPP92_000293, HPP92_000353, HPP92_000420, HPP92_000488, HPP92_000607, HPP92_000794, HPP92_000795, HPP92_000796, HPP92_000862, HPP92_001052, HPP92_001055, HPP92_001152, HPP92_001156, HPP92_001182, HPP92_001537, HPP92_001616, HPP92_001743, HPP92_001942, HPP92_002011,
HPP92_002206, HPP92_002294, HPP92_002357, HPP92_002395, HPP92_002414, HPP92_002433, HPP92_002455, HPP92_002637, HPP92_002749, HPP92_002763, HPP92_002776, HPP92_002866, HPP92_002976, HPP92_002981, HPP92_003087, HPP92_003299, HPP92_003306, HPP92_003402, HPP92_003610, HPP92_003659, HPP92_003785, HPP92_003856, HPP92_003988, HPP92_004042, HPP92_004091,
HPP92_004093, HPP92_004097, HPP92_004098, HPP92_004627, HPP92_004628, HPP92_004634, HPP92_004678, HPP92_004713, HPP92_004715, HPP92_004748, HPP92_004753, HPP92_004760, HPP92_004820, HPP92_004823, HPP92_004867, HPP92_004893, HPP92_004993, HPP92_005002, HPP92_005003, HPP92_005004, HPP92_005165, HPP92_005273, HPP92_005392, HPP92_005434, HPP92_005464,
HPP92_005488, HPP92_005695, HPP92_005751, HPP92_005841, HPP92_005915, HPP92_006007, HPP92_006008, HPP92_006009, HPP92_006055, HPP92_006222, HPP92_006328, HPP92_006329, HPP92_006431, HPP92_006487, HPP92_006488, HPP92_006618, HPP92_006760, HPP92_006878, HPP92_006961, HPP92_007030, HPP92_007031, HPP92_007044, HPP92_007071, HPP92_007140, HPP92_007144,
HPP92_007358, HPP92_007450, HPP92_007507, HPP92_007511, HPP92_007529, HPP92_007780, HPP92_007789, HPP92_008038, HPP92_008086, HPP92_008105, HPP92_008129, HPP92_008155, HPP92_008162, HPP92_008163, HPP92_008184, HPP92_008190, HPP92_008225, HPP92_008226, HPP92_008230, HPP92_008232, HPP92_008237, HPP92_008303, HPP92_008304, HPP92_008362, HPP92_008363,
HPP92_008378, HPP92_008386, HPP92_008420, HPP92_008467, HPP92_008496, HPP92_008662, HPP92_008663, HPP92_008664, HPP92_008670, HPP92_008687, HPP92_008696, HPP92_008711, HPP92_008721, HPP92_008830, HPP92_008884, HPP92_008921, HPP92_008922, HPP92_008941, HPP92_008943, HPP92_009027, HPP92_009047, HPP92_009058, HPP92_009059, HPP92_009061, HPP92_009127,
HPP92_009164, HPP92_009191, HPP92_009202, HPP92_009295, HPP92_009304, HPP92_009428, HPP92_009431, HPP92_009449, HPP92_009472, HPP92_009632, HPP92_009811, HPP92_009854, HPP92_009870, HPP92_010090, HPP92_010095, HPP92_010220, HPP92_010319, HPP92_010320, HPP92_010333, HPP92_010761, HPP92_010778, HPP92_010982, HPP92_010986, HPP92_011028, HPP92_011299,
HPP92_011388, HPP92_011737, HPP92_011882, HPP92_012258, HPP92_012329, HPP92_012330, HPP92_012332, HPP92_012346, HPP92_012374, HPP92_012380, HPP92_012384, HPP92_012593, HPP92_012839, HPP92_012998, HPP92_012999, HPP92_013117, HPP92_013125, HPP92_013127, HPP92_013151, HPP92_013168, HPP92_013195, HPP92_013248, HPP92_013251, HPP92_013421, HPP92_013502,
HPP92_013634, HPP92_013832, HPP92_013874, HPP92_014092, HPP92_014097, HPP92_014110, HPP92_014266, HPP92_014338, HPP92_014344, HPP92_014345, HPP92_014399, HPP92_014525, HPP92_014536, HPP92_014663, HPP92_015145, HPP92_015214, HPP92_015215, HPP92_015216, HPP92_015217, HPP92_015219, HPP92_015220, HPP92_015226, HPP92_015227, HPP92_015343, HPP92_015349,
HPP92_015375, HPP92_015498, HPP92_015514, HPP92_015600, HPP92_015617, HPP92_015639, HPP92_015673, HPP92_015689, HPP92_015886, HPP92_015950, HPP92_016008, HPP92_016031, HPP92_016032, HPP92_016094, HPP92_016095, HPP92_016160, HPP92_016183, HPP92_016263, HPP92_016284, HPP92_016301, HPP92_016358, HPP92_016448, HPP92_016662, HPP92_016715, HPP92_016745,
HPP92_016746, HPP92_016863, HPP92_016864, HPP92_016875, HPP92_016984, HPP92_017063, HPP92_017158, HPP92_017401, HPP92_017438, HPP92_017459, HPP92_017573, HPP92_017670, HPP92_017716, HPP92_017814, HPP92_017815, HPP92_017820, HPP92_017821, HPP92_017825, HPP92_017835, HPP92_017846, HPP92_017851, HPP92_017883, HPP92_017891, HPP92_017899, HPP92_017904,
HPP92_017995, HPP92_017998, HPP92_018044, HPP92_018165, HPP92_018212, HPP92_018362, HPP92_018433, HPP92_018434, HPP92_018525, HPP92_018534, HPP92_018536, HPP92_018547, HPP92_018710, HPP92_018717, HPP92_018745, HPP92_018746, HPP92_018760, HPP92_018790, HPP92_018803, HPP92_018877, HPP92_018908, HPP92_018978, HPP92_019224, HPP92_019269, HPP92_019410,
HPP92_019574, HPP92_019758, HPP92_019781, HPP92_019832, HPP92_019955, HPP92_019956, HPP92_019976, HPP92_020019, HPP92_020041, HPP92_020242, HPP92_020278, HPP92_020299, HPP92_020376, HPP92_020425, HPP92_020571, HPP92_020582, HPP92_020789, HPP92_020901, HPP92_021011, HPP92_021278, HPP92_021292, HPP92_021550, HPP92_021555, HPP92_021625, HPP92_021626,
HPP92_021639, HPP92_021647, HPP92_021649, HPP92_021727, HPP92_021729, HPP92_021798, HPP92_021799, HPP92_021800, HPP92_022036, HPP92_022047, HPP92_022081, HPP92_022399, HPP92_022411, HPP92_022434, HPP92_022520, HPP92_022594, HPP92_022676, HPP92_022679, HPP92_022718, HPP92_022792, HPP92_022875, HPP92_022947, HPP92_022984, HPP92_023052, HPP92_023100,
HPP92_023107, HPP92_023184, HPP92_023218, HPP92_023324, HPP92_023343, HPP92_023488, HPP92_023498, HPP92_023499, HPP92_023539, HPP92_023619, HPP92_023645, HPP92_023712, HPP92_023765, HPP92_023820, HPP92_023849, HPP92_023850, HPP92_023851, HPP92_023852, HPP92_023853, HPP92_023854, HPP92_023856, HPP92_023866, HPP92_023868, HPP92_023871, HPP92_023872,
HPP92_023955, HPP92_023969, HPP92_024022, HPP92_024210, HPP92_024408, HPP92_024481, HPP92_024512, HPP92_024588, HPP92_024660, HPP92_024721, HPP92_024772, HPP92_024837, HPP92_024838, HPP92_024961, HPP92_025010, HPP92_025057, HPP92_025071, HPP92_025108, HPP92_025296, HPP92_025330, HPP92_025337, HPP92_025361, HPP92_025382, HPP92_025458, HPP92_025459,
HPP92_025460, HPP92_025597, HPP92_025790, HPP92_025797, HPP92_025822, HPP92_025979, HPP92_025990, HPP92_026198, HPP92_026218, HPP92_026241, HPP92_026245, HPP92_026346, HPP92_026387, HPP92_026543, HPP92_026606, HPP92_026622, HPP92_026623, HPP92_026692, HPP92_026944, HPP92_026946, HPP92_026964, HPP92_027154, HPP92_027245, HPP92_027246, HPP92_027301,
HPP92_027391, HPP92_027441, HPP92_027457, HPP92_027458, HPP92_027459, HPP92_027508, HPP92_027513, HPP92_027562, HPP92_027577, HPP92_027609, HPP92_027711, HPP92_027758, HPP92_027903, HPP92_027998, HPP92_028081, HPP92_028103, HPP92_028199, HPP92_028295, HPP92_028297, HPP92_028298, HPP92_028327, HPP92_028375, HPP92_028452, HPP92_028588, HPP92_028705,
HPP92_028717

Enzyme classification > EC_3 hydrolases (230):
HPP92_000111, HPP92_000176, HPP92_000461, HPP92_000656, HPP92_000661, HPP92_000685, HPP92_000690, HPP92_001021, HPP92_001190, HPP92_001219, HPP92_001257, HPP92_001274, HPP92_001434, HPP92_001632, HPP92_001650, HPP92_001674, HPP92_002101, HPP92_002596, HPP92_002805, HPP92_003116, HPP92_003466, HPP92_003547, HPP92_003694, HPP92_003750, HPP92_003774,
HPP92_003779, HPP92_003782, HPP92_003807, HPP92_003817, HPP92_003832, HPP92_003833, HPP92_003857, HPP92_004182, HPP92_004188, HPP92_004534, HPP92_004599, HPP92_004814, HPP92_004817, HPP92_004849, HPP92_004894, HPP92_005076, HPP92_005132, HPP92_005177, HPP92_005178, HPP92_005200, HPP92_005203, HPP92_005284, HPP92_005526, HPP92_005527, HPP92_005559,
HPP92_005672, HPP92_005789, HPP92_005798, HPP92_005916, HPP92_006069, HPP92_006073, HPP92_006101, HPP92_006445, HPP92_006630, HPP92_006649, HPP92_006703, HPP92_006704, HPP92_006705, HPP92_006706, HPP92_006707, HPP92_006708, HPP92_006809, HPP92_006863, HPP92_006938, HPP92_006966, HPP92_007471, HPP92_007612, HPP92_007906, HPP92_008168, HPP92_008283,
HPP92_009044, HPP92_009130, HPP92_009173, HPP92_009174, HPP92_009179, HPP92_009181, HPP92_009185, HPP92_009189, HPP92_009415, HPP92_009470, HPP92_009520, HPP92_009521, HPP92_009562, HPP92_009777, HPP92_009823, HPP92_009826, HPP92_010121, HPP92_010199, HPP92_010665, HPP92_011024, HPP92_011036, HPP92_011037, HPP92_011124, HPP92_011480, HPP92_012277,
HPP92_012477, HPP92_012522, HPP92_012552, HPP92_012711, HPP92_012712, HPP92_012748, HPP92_012749, HPP92_012751, HPP92_012775, HPP92_013048, HPP92_013049, HPP92_013062, HPP92_013178, HPP92_013180, HPP92_013181, HPP92_013184, HPP92_013185, HPP92_013197, HPP92_013278, HPP92_013356, HPP92_013359, HPP92_013482, HPP92_013536, HPP92_014158, HPP92_014234,
HPP92_014237, HPP92_014379, HPP92_014598, HPP92_015007, HPP92_015187, HPP92_015205, HPP92_015443, HPP92_015444, HPP92_015452, HPP92_015473, HPP92_015659, HPP92_016006, HPP92_016335, HPP92_016416, HPP92_016622, HPP92_016623, HPP92_016626, HPP92_016627, HPP92_016629, HPP92_016631, HPP92_016632, HPP92_016789, HPP92_016835, HPP92_016957, HPP92_016995,
HPP92_017012, HPP92_017089, HPP92_017294, HPP92_017546, HPP92_017656, HPP92_017699, HPP92_018091, HPP92_019186, HPP92_019821, HPP92_020213, HPP92_020233, HPP92_020235, HPP92_020252, HPP92_020253, HPP92_020718, HPP92_020720, HPP92_020874, HPP92_020937, HPP92_020955, HPP92_020956, HPP92_021029, HPP92_021103, HPP92_021144, HPP92_021210, HPP92_021287,
HPP92_021451, HPP92_021620, HPP92_021862, HPP92_021930, HPP92_022165, HPP92_022204, HPP92_022216, HPP92_022222, HPP92_022311, HPP92_022498, HPP92_022521, HPP92_022581, HPP92_022708, HPP92_022716, HPP92_022789, HPP92_023160, HPP92_023164, HPP92_023607, HPP92_023629, HPP92_023725, HPP92_024391, HPP92_024505, HPP92_024506, HPP92_024725, HPP92_024855,
HPP92_024914, HPP92_024997, HPP92_025224, HPP92_025225, HPP92_025246, HPP92_025336, HPP92_025577, HPP92_025578, HPP92_025589, HPP92_025592, HPP92_025593, HPP92_025633, HPP92_025680, HPP92_025681, HPP92_025895, HPP92_025896, HPP92_025922, HPP92_026036, HPP92_026324, HPP92_026335, HPP92_026336, HPP92_026337, HPP92_026495, HPP92_026498, HPP92_026533,
HPP92_026560, HPP92_026601, HPP92_027439, HPP92_028113, HPP92_028580

Enzyme classification > EC_4 lyases (39):
- HPP92_000029
- HPP92_001387
- HPP92_001687
- HPP92_002166
- HPP92_003503
- HPP92_003846
- HPP92_003847
- HPP92_004198
- HPP92_004905
- HPP92_004906
- HPP92_007443
- HPP92_007457
- HPP92_008683
- HPP92_008684
- HPP92_008722
- HPP92_008723
- HPP92_011474
- HPP92_014286
- HPP92_014287
- HPP92_014950
- HPP92_014979
- HPP92_017669
- HPP92_017950
- HPP92_017960
- HPP92_020663
- HPP92_022236
- HPP92_022247
- HPP92_022517
- HPP92_023579
- HPP92_023584
- HPP92_023585
- HPP92_023828
- HPP92_023893
- HPP92_024357
- HPP92_026332
- HPP92_026610
- HPP92_026777
- HPP92_027491
- HPP92_027915

Enzyme classification > EC_5 isomerases (11):
HPP92_004459 HPP92_012337 HPP92_012376 HPP92_012786 HPP92_013702 HPP92_014101 HPP92_016855 HPP92_019396 HPP92_019831 HPP92_022876 HPP92_028104

Enzyme classification > EC_6 ligases (15):
HPP92_000860, HPP92_001073, HPP92_001074, HPP92_007812, HPP92_009578, HPP92_009579, HPP92_010611, HPP92_012340, HPP92_012341, HPP92_015279, HPP92_022613, HPP92_022658, HPP92_022844, HPP92_026123, HPP92_027926
